CTP biosynthesis via salvage pathway in Aspergillus pseudotamarii

Class: Pyrimidine metabolism. Proteins placed by automatic annotation (unreviewed entries).

Sub-pathway: CTP from cytidine
Step 1 of 3: uridine/cytidine kinase (EC 2.7.1.48). Genes: BDV38DRAFT_254463 (A0A5N6SJ07)
  uridine + ATP = UMP + ADP + H(+) [RHEA:16825]
  cytidine + ATP = CMP + ADP + H(+) [RHEA:24674]
